A KEGG organism pathway
Organism: Nitrosopumilus oxyclinae (Prokaryotes > Archaea > Nitrososphaerota > Nitrosopumilus)
The steps and any description are KEGG's general ones. This genome's genes are matched to them by orthology.

Reaction sequence 1
1) Carbamoyl phosphate + L-Ornithine => L-Citrulline. Carbamoyl phosphate + L-Ornithine <=> Orthophosphate + L-Citrulline (R01398, EC 2.1.3.3). Catalysed by ornithine carbamoyltransferase: argF (C5F49_02090).
2) L-Citrulline + L-Aspartate => N-(L-Arginino)succinate. ATP + L-Citrulline + L-Aspartate <=> AMP + Diphosphate + N-(L-Arginino)succinate (R01954, EC 6.3.4.5). Catalysed by argininosuccinate synthase: C5F49_06940.
3) N-(L-Arginino)succinate => L-Arginine + Fumarate. N-(L-Arginino)succinate <=> Fumarate + L-Arginine (R01086, EC 4.3.2.1). Catalysed by argininosuccinate lyase: argH (C5F49_01395).

Reaction sequence 2 (genes listed for only part of it)
1) Ammonia => L-Glutamine. ATP + L-Glutamate + Ammonia <=> ADP + Orthophosphate + L-Glutamine (R00253, EC 6.3.1.2). Catalysed by glutamine synthetase: glnA (C5F49_09055), glnA (C5F49_09155).
2) L-Glutamine => Carbamoyl phosphate. 2 ATP + L-Glutamine + HCO3- + H2O <=> 2 ADP + Orthophosphate + L-Glutamate + Carbamoyl phosphate (R00575, EC 6.3.5.5). Catalysed by carbamoyl-phosphate synthase large subunit: C5F49_06165; carbamoyl-phosphate synthase small subunit: C5F49_06170.
3) Carbamoyl phosphate => L-Citrulline. Reaction R01398 (argF), as in step 1 of reaction sequence 1.
4) L-Citrulline => N-(L-Arginino)succinate. Reaction R01954 (C5F49_06940), as in step 2 of reaction sequence 1.
5) N-(L-Arginino)succinate => L-Arginine. Reaction R01086 (argH), as in step 3 of reaction sequence 1.
6) L-Arginine => CO2 + Ammonia. Reaction R13308. No gene is listed for this step.

Reaction sequence 3 (genes listed for only part of it)
1) L-Glutamate => LysW-L-glutamate. Reaction R10929. No gene is listed for this step.
2) LysW-L-glutamate => LysW-L-glutamyl 5-phosphate. LysW-L-glutamate + ATP <=> LysW-L-glutamyl 5-phosphate + ADP (R10930, EC 2.7.2.19). Catalysed by [amino group carrier protein]-L-2-aminoadipate/L-glutamate 6-kinase: argB (C5F49_06960).
3) LysW-L-glutamyl 5-phosphate => LysW-L-glutamate 5-semialdehyde. LysW-L-glutamyl 5-phosphate + NADPH + H+ <=> LysW-L-glutamate 5-semialdehyde + NADP+ + Orthophosphate (R10931, EC 1.2.1.106). Catalysed by [amino group carrier protein]-6-phospho-L-2-aminoadipate/5-phospho-L-glutamate reductase: C5F49_06955.
4) LysW-L-glutamate 5-semialdehyde => LysW-L-ornithine. LysW-L-glutamate 5-semialdehyde + L-Glutamate <=> LysW-L-ornithine + 2-Oxoglutarate (R10932, EC 2.6.1.-). Catalysed by [amino-group carrier protein]-gamma-(L-lysyl/L-ornithyl)-L-glutamate aminotransferase: C5F49_06965.
5) LysW-L-ornithine => L-Ornithine. LysW-L-ornithine + H2O <=> L-Ornithine + alpha-Aminoadipate carrier protein LysW (R10933, EC 3.5.1.132). Catalysed by [amino group carrier protein]-lysine/ornithine hydrolase: C5F49_06990.

Further reactions
- L-Glutamate <=> Ammonia. L-Glutamate + NAD+ + H2O <=> 2-Oxoglutarate + Ammonia + NADH + H+ (R00243, EC 1.4.1.2). Catalysed by glutamate dehydrogenase: C5F49_07045.
- L-Glutamine => Ammonia. L-Glutamine + H2O <=> L-Glutamate + Ammonia (R00256, EC 3.5.1.2, 6.3.5.5). Catalysed by carbamoyl-phosphate synthase large subunit: C5F49_06165; carbamoyl-phosphate synthase small subunit: C5F49_06170; phosphoribosylformylglycinamidine synthase subunit PurQ / glutaminase: C5F49_04940.
- 2-Oxoglutarate => L-Glutamate. L-Aspartate + 2-Oxoglutarate <=> Oxaloacetate + L-Glutamate (R00355, EC 2.6.1.1). Catalysed by aspartate aminotransferase: C5F49_02990, C5F49_04350.

Other genes on the map
- C5F49_06945: lysine biosynthesis protein LysW [K05826]
- C5F49_06980: lysine biosynthesis protein LysW [K05826]

The pathway described above: Arginine biosynthesis - Nitrosopumilus oxyclinae
KEGG pathway nox00220
Class: Metabolism > Amino acid metabolism

Modules complete in this genome
- Arginine biosynthesis, ornithine => arginine (M00844)
